Glycerophospholipid metabolism - Thiorhodovibrio winogradskyi
KEGG pathway twg00564
Organism: Thiorhodovibrio winogradskyi (Prokaryotes > Bacteria > other Gammaproteobacteria > Thiorhodovibrio)
The steps and any description are KEGG's general ones. This genome's genes are matched to them by orthology.
Class: Metabolism > Lipid metabolism

Phosphatidylethanolamine (PE) biosynthesis, PA => PS => PE (module M00093, complete in this genome):
(1) Phosphatidate => CDP-diacylglycerol. CTP + Phosphatidate <=> Diphosphate + CDP-diacylglycerol (R01799, EC 2.7.7.41). Catalysed by phosphatidate cytidylyltransferase: cdsA (Thiowin_03082).
(2) CDP-diacylglycerol => Phosphatidylserine. CDP-diacylglycerol + L-Serine <=> CMP + Phosphatidylserine (R01800, EC 2.7.8.8). Catalysed by CDP-diacylglycerol---serine O-phosphatidyltransferase: Thiowin_02603.
(3) Phosphatidylserine => Phosphatidylethanolamine. Phosphatidylserine <=> Phosphatidylethanolamine + CO2 (R02055, EC 4.1.1.65). Catalysed by phosphatidylserine decarboxylase: psd (Thiowin_03599).

Further reactions:
  Phosphatidylcholine => Phosphatidate. Phosphatidylcholine + H2O <=> Phosphatidate + Choline (R01310, EC 3.1.4.4). Catalysed by phospholipase D1/2: clsA_2 (Thiowin_01080).
  1,2-Diacyl-sn-glycerol => Phosphatidate. ATP + 1,2-Diacyl-sn-glycerol <=> ADP + Phosphatidate (R02240, EC 2.7.1.107). Catalysed by diacylglycerol kinase (ATP): dgkA (Thiowin_03802); diacylglycerol kinase (ATP): dagK_2 (Thiowin_04297).
  Phosphatidylcholine => 1-Acyl-sn-glycero-3-phosphocholine. Phosphatidylcholine + H2O <=> 1-Acyl-sn-glycero-3-phosphocholine + Fatty acid (R01315, EC 3.1.1.4). Catalysed by phospholipase A1/A2: pldA (Thiowin_03491).
  Phosphatidylcholine => 2-Acyl-sn-glycero-3-phosphocholine. Phosphatidylcholine + H2O <=> 2-Acyl-sn-glycero-3-phosphocholine + Fatty acid (R01316, EC 3.1.1.32). Catalysed by phospholipase A1/A2: pldA.
  sn-Glycerol 3-phosphate <=> Glycerone phosphate. sn-Glycerol 3-phosphate + NAD+ <=> Glycerone phosphate + NADH + H+ (R00842, EC 1.1.1.94). Catalysed by glycerol-3-phosphate dehydrogenase (NAD(P)+): gpsA (Thiowin_04779).
  1-Acyl-sn-glycerol 3-phosphate => Phosphatidate. Phosphatidate + CoA <=> 1-Acyl-sn-glycerol 3-phosphate + Acyl-CoA (R02241, EC 2.3.1.51). Catalysed by 1-acyl-sn-glycerol-3-phosphate acyltransferase: Thiowin_04295, plsC (Thiowin_04793).
  sn-Glycerol 3-phosphate <=> Glycerone phosphate. sn-Glycerol 3-phosphate + NADP+ <=> Glycerone phosphate + NADPH + H+ (R00844, EC 1.1.1.94). Catalysed by glycerol-3-phosphate dehydrogenase (NAD(P)+): gpsA.
  sn-Glycerol 3-phosphate => CDP-glycerol. CTP + sn-Glycerol 3-phosphate <=> Diphosphate + CDP-glycerol (R00856, EC 2.7.7.39). Catalysed by glycerol-3-phosphate cytidylyltransferase: tagD_1 (Thiowin_00450), tagD_2 (Thiowin_04685).
  sn-Glycerol 3-phosphate => 1-Acyl-sn-glycerol 3-phosphate. Acyl phosphate + sn-Glycerol 3-phosphate <=> 1-Acyl-sn-glycerol 3-phosphate + Orthophosphate (R12241, EC 2.3.1.275). Catalysed by acyl phosphate:glycerol-3-phosphate acyltransferase: plsY (Thiowin_01902).
  Phosphatidylserine => 2-Acyl-sn-glycero-3-phosphoserine. Phosphatidylserine + H2O <=> 2-Acyl-sn-glycero-3-phosphoserine + Fatty acid (R04034, EC 3.1.1.32). Catalysed by phospholipase A1/A2: pldA.
  Phosphatidylethanolamine => Phosphatidate. Phosphatidylethanolamine + H2O <=> Ethanolamine + Phosphatidate (R02051, EC 3.1.4.4). Catalysed by phospholipase D1/2: clsA_2.
  Phosphatidylethanolamine => 1-Acyl-sn-glycero-3-phosphoethanolamine. Phosphatidylethanolamine + H2O <=> 1-Acyl-sn-glycero-3-phosphoethanolamine + Fatty acid (R02053, EC 3.1.1.4). Catalysed by phospholipase A1/A2: pldA.
  Phosphatidylethanolamine => 2-Acyl-sn-glycero-3-phosphoethanolamine. Phosphatidylethanolamine + H2O <=> 2-Acyl-sn-glycero-3-phosphoethanolamine + Fatty acid (R02054, EC 3.1.1.32). Catalysed by phospholipase A1/A2: pldA.
  2-Acyl-sn-glycero-3-phosphoethanolamine => Phosphatidylethanolamine. Acyl-[acyl-carrier protein] + 2-Acyl-sn-glycero-3-phosphoethanolamine <=> Acyl-carrier protein + Phosphatidylethanolamine (R04864, EC 2.3.1.40). Catalysed by acyl-[acyl-carrier-protein]-phospholipid O-acyltransferase / long-chain-fatty-acid--[acyl-carrier-protein] ligase: aas (Thiowin_01887).
  CDP-diacylglycerol => Phosphatidylglycerophosphate. CDP-diacylglycerol + sn-Glycerol 3-phosphate <=> CMP + Phosphatidylglycerophosphate (R01801, EC 2.7.8.5). Catalysed by CDP-diacylglycerol---glycerol-3-phosphate 3-phosphatidyltransferase: pgsA (Thiowin_03754).
  Phosphatidylglycerophosphate => Phosphatidylglycerol. Phosphatidylglycerophosphate + H2O <=> Phosphatidylglycerol + Orthophosphate (R02029, EC 3.1.3.27). Catalysed by phosphatidylglycerophosphatase C: Thiowin_04806.

Modules complete in this genome:
  Phosphatidylethanolamine (PE) biosynthesis, PA => PS => PE (M00093)
